Pathway: Aminobenzoate degradation - Sphingomonas abietis
KEGG pathway sabi00627
Organism: Sphingomonas abietis (Prokaryotes > Bacteria > Alphaproteobacteria > Sphingomonas)
Derived from the reference map by orthology, which does not show that the pathway is active here.
Class: Metabolism > Xenobiotics biodegradation and metabolism

[Reactions]
- Benzoyl phosphate => Benzoate. Benzoyl phosphate + H2O <=> Benzoate + Orthophosphate (R01421, EC 3.6.1.7). Catalysed by acylphosphatase: PBT88_20310.
- Crotonoyl-CoA => (S)-3-Hydroxybutanoyl-CoA. (S)-3-Hydroxybutanoyl-CoA <=> Crotonoyl-CoA + H2O (R03026, EC 4.2.1.17). Catalysed by enoyl-CoA hydratase: PBT88_02190.
